Complex: Predicted complex DIPK1B-TXNDC15
Organism: Homo sapiens
Complex Portal accession: CPX-21024

Components:
- DIPK1B (Divergent protein kinase domain 1B, UniProt Q5VUD6)
- TXNDC15 (Thioredoxin domain-containing protein 15, UniProt Q96J42)

hu.MAP: huMAP3_08687.1
Evidence: machine learning method evidence used in automatic assertion (ECO:0008004)